starch degradation II

Organism: Brassica rapa FPsc
Source: Brapa_FPscCyc table of 20180702 (computationally predicted pathway/genome database)

Identifier: PWY-6724
Synonyms: starch mobilization in chloroplast stroma; transitory starch degradation in chloroplast stroma; starch degradation in chloroplast stroma
Pathway class: Starch Degradation
Linked pathways: starch -> starch biosynthesis; D-GLUCOSE -> to cytosol -> sucrose biosynthesis I (from photosynthesis)
Evidence in the reference record: computational, experimental
References: PMID 12508068, 10907795, 15286293, 20443193, 11468361, 9750347, 9761796, 11359613, 12508060, 10652124, 20192737, 17631522, 20018599, 19141707

Summary (from the reference record of this pathway):
General Background Plants accumulate and mobilize starch in both photosynthetic tissue (leaves) and non-photosynthetic storage tissues (such as tuber and seed endosperm). In leaves, starch is synthesized during the light period and is degraded during the dark period. In storage tissues, starch is degraded during tuber sprouting and seed germinating. Except for seed endosperm where starch degradation occurs in an acellular tissue, starch degradation generally occurs in the plastids (chloroplast of leaves and amyloplast of tubers) where starch accumulates. Isoforms of the starch degradation enzymes are also found and in many cases abundant in extra-plastidic subcellular locations in leaves and tubers. Their physiological functions are not well understood [PMID 20192737]. About This Pathway In leaves, starch biosynthesis leads to the formation of granules in the chloroplast stroma during the light period and the granules are degraded during the dark period. The starch granules have very complex structures. Starch is composed of two different polyglucan chains, amylopectins and α-amyloses. The amylopectin chains form double helices that are tightly packed in layers of crystalline lamellae. Starch degradation must proceed from the outside of these granules and requires the disruption of the tight association between amylopectin chains [PMID 20192737]. Recent work has helped to reveal multiple enzymes that are involved in making the exterior polyglucan chains on the starch polymers more accessible to hydrolytic degradation. Notably, in Arabidopsis two enzymes, glucan, water dikinase (GWD) [PMID 16914145, 17666166] and phosphoglucan, water dikinase (PWD) [PMID 15686522, 15618411] sequentially catalyze the addition of phosphate to the C6 and then the C3 residues of glucosyl residues in the amylopectin chains to move them from an insoluble to a soluble state [PMID 19325165, 20192737]. The SEX4 glucan phosphatase can help to make these soluble chains better substrates for the hydrolytic activity of β-amylases by removing the phosphates residues [PMID 20192737]. β-amylases such as BAM3 remove maltose units from the α-1,4-linked unbranched chains of the amylopectin. Maltose is then transported out of the chloroplast for inclusion in various cytosolic sugar metabolism pathways. As BAM3 and other chloroplastic β-amylases release maltose from the exposed chains, they eventually encounter branch points introduced by α-1,6-linked glucosyl residues. Glucoses linked in this manner are not substrates for β-amylases so these enzymes cannot act on the exposed chains again until a debranching enzyme, such as isoamylase 3 (ISA3) removes the α-1,6 linkages. Chloroplastic β-amylases can then continue to release maltose units for export. Malto-oligosaccharide chains containing fewer than four glucosyl residues can be acted on by DPE1 or other chloroplastic disproportionating enzymes to release glucose. This glucose is also be transported to the cytosol for use in sugar metabolism [PMID 20192737]. Though it is not depicted in this pathway, Chloroplastic β-amylases enzymes also likey act on any α-1,4-linked-malto-oligosaccharide chains that are free in the stroma that contain at least four glucose residues [PMID 20192737]. In some species, including Chlamydomonas reinhardtii [PMID 17018036]and Oryza sativa (rice) [PMID 18621947], the malto-oligosaccharides may also be broken down to α-D-glucose 1-phosphate by malto-oligosaccharide phosphorylase enzymes (see reaction). Although a chloroplastic enzyme with this activity can be found in Arabidopsis (PHS1), there is no evidence that it actually participates in starch degradation in that species [PMID 15173560]. In general, the potential in planta role of these enzymes in starch degradation remains a matter of on-going debate and investigation [PMID 20192737].

Reactions in order:
1. starch + n ATP + n H2O => a 6-phosphogluco-amylopectin + n AMP + n phosphate (EC 2.7.9.4; RXN-12203)
   enzyme: starch, water dikinase, encoded by Brara.H02744, Brara.I05187
2. a 6-phosphogluco-amylopectin + n ATP + n H2O => a 6-phosphogluco-3-phosphogluco-amylopectin + n AMP + n phosphate (EC 2.7.9.5; RXN-12204)
   enzyme: 6-phosphoglucan starch, water dikinase, encoded by Brara.B03594, Brara.I00508
3. a 6-phosphogluco-3-phosphogluco-amylopectin + n H2O => an exposed unphosphorylated, unbranched malto-oligosaccharide tail on amylopectin + n phosphate (EC 3.1.3; RXN-12277)
   enzyme: 6-phosophogluco-3-phosphogluco-starch phosphatase, encoded by Brara.C02945, Brara.D00607, Brara.E02975, Brara.I03536, Brara.K01589
4. a 6-phosphogluco-amylopectin + n H2O => an exposed unphosphorylated, unbranched malto-oligosaccharide tail on amylopectin + n phosphate (EC 3.1.3; RXN-12276)
   enzyme: 6-phosophogluco-starch phosphatase, encoded by Brara.C02945, Brara.D00607, Brara.E02975, Brara.I03536, Brara.K01589
   follows step 1
5. an exposed unphosphorylated, unbranched malto-oligosaccharide tail on amylopectin + n H2O => maltose + an exposed unphosphorylated, (α-1,6)-branched malto-oligosaccharide tail on amylopectin (EC 3.2.1.2; RXN-12279)
   no enzyme is linked to this step in the database
   follows step 3
6. an exposed unphosphorylated, (α-1,6)-branched malto-oligosaccharide tail on amylopectin + n H2O => amylopectin + n linear malto-oligosaccharide (EC 3.2.1.68; RXN-12280)
   no enzyme is linked to this step in the database
   follows step 7
7. a linear malto-oligosaccharide + H2O => a linear malto-oligosaccharide + maltose (EC 3.2.1.2; RXN-12384)
   enzyme: β-amylase, encoded by Brara.A01833, Brara.C04537
8. a glucan + maltotriose <=> a glucan + D-glucopyranose (EC 2.4.1.25; RXN-12391)
   enzyme: 4-α-glucanotransferase, encoded by Brara.I00803
9. an exposed unphosphorylated, unbranched malto-oligosaccharide tail on amylopectin + n H2O => amylopectin + maltose (EC 3.2.1.2; RXN-12278)
   no enzyme is linked to this step in the database
   follows step 3, 4

Genes (12): Brara.H02744, Brara.I05187, Brara.B03594, Brara.I00508, Brara.C02945, Brara.D00607, Brara.E02975, Brara.I03536, Brara.K01589, Brara.A01833, Brara.C04537, Brara.I00803
